# Protein translocation > chloroplast > inner envelope Sec2 post-import insertion system > component SecE2

Organism: Aegilops tauschii
Source: MapMan bin assignment (PLAZA 5.0)

Genes assigned to this bin (1):
- AET5Gv20560800

Identifier: 23.1.4.3
Parent bin: Protein translocation > chloroplast > inner envelope Sec2 post-import insertion system
